# Solute transport > carrier-mediated transport > APC superfamily > NCS-2 family > solute transporter (NAT)

Organism: Brassica oleracea
Source: MapMan bin assignment (PLAZA 5.0)

Genes assigned to this bin (17):
BolC1t03634H, BolC9t53807H, BolC4t27233H, BolC3t17829H, BolC9t56711H, BolC9t53804H, BolC3t21254H, BolC3t15574H, BolC4t23067H, BolC1t00114H, BolC7t41401H, BolC9t53604H, BolC9t58605H, BolC3t18639H, BolC7t44771H, BolC2t12306H, BolC4t23875H

Identifier: 24.2.3.3.2
Parent bin: Solute transport > carrier-mediated transport > APC superfamily > NCS-2 family
